RNA processing > RNA homeostasis > NGD No-Go Decay > DOM34-HBS1 aberrant mRNA detection complex > GTPase component HBS1/SPL33/SKI7
Lotus japonicus, MapMan bin assignment (MapMan store resource 543)

Identifier: 16.4.7.1.2
Parent bin: RNA processing > RNA homeostasis > NGD No-Go Decay > DOM34-HBS1 aberrant mRNA detection complex

Genes assigned to this bin (1):
- lotjagi4g1v0382500
